Glycogen biosynthesis in Chitinophaga parva

Class: Glycan biosynthesis. Proteins placed by automatic annotation (unreviewed entries).

Member: starch synthase (EC 2.4.1.21). Genes: glgA (DCC81_15660, A0A2T7BHE9)
  [(1->4)-alpha-D-glucosyl](n) + ADP-alpha-D-glucose = [(1->4)-alpha-D-glucosyl](n+1) + ADP + H(+) [RHEA:18189]
Other members. Genes: glgB (DCC81_17450, A0A2T7BID1)
